# Cytoskeleton organisation > microtubular network > microtubule Tubulin heterodimer formation > Augmin gamma-Tubulin Ring Complex recruiting complex > component AUG3

Organism: Lonicera japonica
Source: MapMan bin assignment (PLAZA 5.0)

Genes assigned to this bin (1):
- Lj1C100T5

Identifier: 20.1.2.2.3
Parent bin: Cytoskeleton organisation > microtubular network > microtubule Tubulin heterodimer formation > Augmin gamma-Tubulin Ring Complex recruiting complex
